EMBL GEMs Microbacterium profundi Shh49: Exchange and demand reactions
Organism: Microbacterium profundi Shh49
144 reactions.

Boundary reactions, extracellular space, both ways: D-Glucose; H2O; 2-Dehydro-D-gluconate; H+; 2-Phosphoglycolate; 3,4-Dihydroxybenzoate; L-Leucine; L-Alanine; Chloride; 5-Dehydro-D-gluconate; L-Arabinose; L Arabinitol; Acetoacetate; Acetaldehyde; Choline; N-Acetylmuramate; Phosphate; Adenosine; Inosine; Ammonium; Adenine; L-Malate; D-Alanyl-D-alanine; D-Alanine; Glycine; L-Threonine; L-Arginine; AMP; Cys-Gly; Maltose; Amylose (n=300 repeat units, alpha-1,4-glc); D Arabinose; L-Lysine; Ornithine; Arsenite; Arsenate; Potassium; L-Proline; Cellobiose; Butanesulfonate; Butanesulfonate; Calcium; Magnesium; Mn2+; Co2+; Zinc; Succinate; CMP; CO2; Cytosine; Cu2+; O2; L-Glutamate; Deoxyadenosine; DAMP; DCMP; Deoxycytidine; DGMP; Deoxyguanosine; Deoxyribose; D-Serine; DTMP; D-Galacturonate; Hexadecanoate (n-C16:0); Ethanesulfonate; Ethanesulfonate; Fe2+; Enterochelin; D-Fructose; Fumarate; D-Galactose; D-Galactarate; D-Gluconate; D-Glucarate; D-Glucuronate; Beta-1,3/1,4-glucan (Barley, n=6, Glc beta1->3,4 Glc); Beta-1,3/1,4-glucan (Barley, n=4, Glc beta1->3,4 Glc); Glycerol 3-phosphate; Glycine betaine; Glycogen (n=1500 repeat units) (glc alpha 1,4/6 glc); GMP; Guanosine; Guanine; Hydrogen sulfide; Protoheme; Hexanesulfonate; L-Histidine; 4-Hydroxyphenylacetate; 3-(3-hydroxy-phenyl)propionate; Hypoxanthine; Taurine; Isobutyrate; L-Idonate; IMP; Isethionic acid; Isethionate; Alpha L Arabinan; Lactose; Laminaribiose; Maltoheptaose; Mannotetraose; Two linked disacharide pentapeptide murein units (uncrosslinked, middle of chain); Two disacharide linked murein units, pentapeptide crosslinked tetrapeptide (A2pm->D-ala) (middle of chain); Two disacharide linked murein units, pentapeptide corsslinked tripeptide (A2pm->A2pm) (middle of chain); Three linked disacharide pentapeptide murein units (uncrosslinked, middle of chain); Three disacharide linked murein units (pentapeptide crosslinked tetrapeptide (A2pm->D-ala) tetrapeptide corsslinked tetrapeptide (A2pm->D-ala)) (middle of chain); L-Methionine; D-Mannitol; Molybdate; Undecaprenyl-diphospho-N-acetylmuramoyl-(N-acetylglucosamine)-L-ala-D-glu-meso-2,6-diaminopimeloyl-D-ala-D-ala; Undecaprenyl diphosphate; Methanesulfonate; NMN; Nitrite; UMP; N Ribosylnicotinamide C11H15N2O5; Nitrate; Undecaprenyl diphosphate galactose-rhamnose-mannose-abequose-acetyl; (R)-Pantothenate; Phosphonate; L-Prolinylglycine; Putrescine; Sulfate; Urea; D-Ribose; L-Rhamnose; D-Sorbitol; Shikimate; Sulfoacetate; Sulfoacetate; D-tartrate; Thiamin; Trehalose; Tetradecenoate (n-C14:1); Uracil; Xanthine; Xanthosine 5'-phosphate; Xanthosine; Xylan (4 backbone units, 1 glcur side chain); Xylotriose; D-Xylose; Xylobiose.
Boundary reactions, cytosol, leaves the system: Bis-molybdopterin guanine dinucleotide; Siroheme.